Lipid metabolism > glycerolipid biosynthesis > phosphatidate > plastidial phosphatidate biosynthesis > dihydroxyacetone phosphate reductase (SFD1)
Cenchrus purpureus, MapMan bin assignment (PLAZA 5.0)

Identifier: 5.2.1.1.1
Parent bin: Lipid metabolism > glycerolipid biosynthesis > phosphatidate > plastidial phosphatidate biosynthesis

Genes assigned to this bin (2):
- GWHGAORA009148
- GWHGAORA047118
